Organism: Mimulus guttatus
Source: PlantRegMap
Method: promoter motif matches that lie in conserved elements or pass the FunTFBS conservation filter

Targets with a functional binding site (FunTFBS) (14):
Migut.G00735 Migut.K01391 Migut.J01263 Migut.B01835 Migut.H01880 Migut.N02180 Migut.E00259 Migut.I00899 Migut.J00908 Migut.N01645 Migut.N02220 Migut.F01333 Migut.L01925 Migut.I00052

Targets with a motif in a conserved element (65):
Migut.D02391, Migut.J01361, Migut.B01768, Migut.D01957, Migut.E01194, Migut.C00619, Migut.C00180, Migut.D00925, Migut.A00050, Migut.L01523, Migut.K01002, Migut.J01646, Migut.D01417, Migut.N02963, Migut.L00295, Migut.D01350, Migut.H01986, Migut.F00168, Migut.J00606, Migut.N00750, Migut.D01424, Migut.D00460, Migut.M00237, Migut.E00182, Migut.A01169,
Migut.A00067, Migut.D00938, Migut.O00082, Migut.H01858, Migut.I01039, Migut.E01099, Migut.G00962, Migut.J00140, Migut.N02660, Migut.J00615, Migut.B00643, Migut.E01573, Migut.I01105, Migut.L00740, Migut.A00213, Migut.J00297, Migut.E00447, Migut.G00169, Migut.K00925, Migut.D00705, Migut.M01641, Migut.F01537, Migut.H00858, Migut.D00459, Migut.M01323,
Migut.H02317, Migut.J00014, Migut.N01701, Migut.G00657, Migut.C00704, Migut.O00083, Migut.K00179, Migut.J00732, Migut.F01394, Migut.D00670, Migut.E00371, Migut.D01344, Migut.I01114, Migut.G01096, Migut.F00659

Regulon: Migut.H00183 targets
